Organism: Acidaminobacter hydrogenoformans DSM 2784. Proteins placed by automatic annotation (unreviewed entries).

Sub-pathway: 2-amino-4-hydroxy-6-hydroxymethyl-7,8-dihydropteridine diphosphate from 7,8-dihydroneopterin triphosphate
Step 3 of 4: dihydroneopterin aldolase (EC 4.1.2.25). Genes: SAMN03080599_00875 (A0A1G5RUU3)
  7,8-dihydroneopterin = 6-hydroxymethyl-7,8-dihydropterin + glycolaldehyde [RHEA:10540]
Step 4 of 4: 2-amino-4-hydroxy-6-hydroxymethyldihydropteridine diphosphokinase (EC 2.7.6.3). Genes: SAMN03080599_00874 (A0A1G5RUJ6)
  6-hydroxymethyl-7,8-dihydropterin + ATP = (7,8-dihydropterin-6-yl)methyl diphosphate + AMP + H(+) [RHEA:11412]

Sub-pathway: 7,8-dihydrofolate from 2-amino-4-hydroxy-6-hydroxymethyl-7,8-dihydropteridine diphosphate and 4-aminobenzoate
Step 1 of 2: dihydropteroate synthase (EC 2.5.1.15). Genes: SAMN03080599_00876 (A0A1G5RUX7)
  (7,8-dihydropterin-6-yl)methyl diphosphate + 4-aminobenzoate = 7,8-dihydropteroate + diphosphate [RHEA:19949]

Not placed at a step:
Other members. Genes: SAMN03080599_00723 (A0A1G5RV40)

Pathway: tetrahydrofolate biosynthesis (cofactor biosynthesis) in Acidaminobacter hydrogenoformans DSM 2784.
